One subsystem of EMBL GEMs Ignavigranum ruoffiae DSM 15695, a genome-scale metabolic model of Ignavigranum ruoffiae DSM 15695: 3 reactions and 4 genes.
The model file names no subsystems; reactions are grouped by the subsystem or pathway that their identifiers have in BiGG, VMH, KEGG or MetaCyc, so a group may be only a fragment of its pathway.

1. Calcium transport via ABC system, EC 3.6.3.8
   ATP [cytosol] + H2O [cytosol] + Calcium [extracellular space] => ADP [cytosol] + Calcium [cytosol] + H+ [cytosol] + Phosphate [cytosol]
   Genes: WP_092572288.1

2. QRr
   H+ + NADPH + Ubiquinone => NADP+ + Ubiquinol  (cytosol)
   Genes: WP_092572294.1

3. Thioredoxin reductase (NADPH), EC 1.8.1.9
   H+ + NADPH + Oxidized thioredoxin => NADP+ + Reduced thioredoxin  (cytosol)
   Genes: WP_092571668.1 or WP_092572711.1

Genes: WP_092572288.1, WP_092572294.1, WP_092571668.1, WP_092572711.1

Subsystem: Oxidative Phosphorylation